EMBL GEMs Legionella brunensis ATCC 43878: Amino acids and related molecules
Organism: Legionella brunensis ATCC 43878
5 reactions and 3 genes.
The model file names no subsystems; reactions are grouped by the subsystem or pathway that their identifiers have in BiGG, VMH, KEGG or MetaCyc, so a group may be only a fragment of its pathway.

1. Dihydroxy acid dehydratase  2 3 dihydroxy 3 methylpentanoate
   (R)-2,3-Dihydroxy-3-methylpentanoate → H2O + R 2 Oxo 3 methylpentanoate  (cytosol)

2. Isoleucine dehydrogenase, EC 1.4.1.20, 1.4.1.9
   H2O + L-Isoleucine + NAD+ ⇌ H+ + NADH + Ammonium + R 2 Oxo 3 methylpentanoate  (cytosol)
   Genes: WP_058442005.1

3. Histidinol phosphate transaminase, EC 2.6.1.9
   L-Glutamate + 3-(Imidazol-4-yl)-2-oxopropyl phosphate → 2-Oxoglutarate + H+ + L-Histidinol phosphate  (cytosol)
   Genes: WP_058442054.1

4. L methionine R oxide reductase  trdrd
   Reduced thioredoxin + L methionine R oxide → H2O + L-Methionine + Oxidized thioredoxin  (cytosol)
   Genes: WP_083500853.1

5. L methionine R oxide  H2O2
   Hydrogen peroxide + L-Methionine → H2O + L methionine R oxide  (cytosol)
   Genes: WP_083500853.1

Genes: WP_058442054.1, WP_058442005.1, WP_083500853.1